A KEGG organism pathway
Organism: Pukyongia salina (Prokaryotes > Bacteria > Bacteroidota > Pukyongia)
Genes are placed on KEGG's reference pathway by orthology. The organism may not use every step.
Only part of this genome's gene assignments is listed here.

[Reaction sequence 1 (genes listed for only part of it)]
Step 1: D-Fructose 6-phosphate + D-Glyceraldehyde 3-phosphate <=> D-Erythrose 4-phosphate + D-Xylulose 5-phosphate (R01067, EC 2.2.1.1). Catalysed by transketolase: C5O00_10100.
Step 2: D-Erythrose 4-phosphate + D-Fructose 6-phosphate <=> Sedoheptulose 7-phosphate + D-Glyceraldehyde 3-phosphate. Sedoheptulose 7-phosphate + D-Glyceraldehyde 3-phosphate <=> D-Erythrose 4-phosphate + D-Fructose 6-phosphate (R08575, EC 2.2.1.2). Catalysed by transaldolase: fsa (C5O00_10660).
Step 3: Sedoheptulose 7-phosphate + D-Glyceraldehyde 3-phosphate <=> D-Ribose 5-phosphate + D-Xylulose 5-phosphate (R01641, EC 2.2.1.1). Catalysed by transketolase: C5O00_10100.
Step 4: D-Xylulose 5-phosphate <=> D-Ribulose 5-phosphate. Reaction R01529.
Step 5: D-Ribulose 5-phosphate <=> D-Ribose 5-phosphate. D-Ribose 5-phosphate <=> D-Ribulose 5-phosphate (R01056, EC 5.3.1.6). Catalysed by ribose 5-phosphate isomerase B: rpiB (C5O00_05185).

[Reaction sequence 2 (genes listed for only part of it)]
Step 1: D-Ribulose 5-phosphate + Formaldehyde <=> D-arabino-Hex-3-ulose 6-phosphate. Reaction R05338.
Step 2: D-arabino-Hex-3-ulose 6-phosphate <=> D-Fructose 6-phosphate. Reaction R05339.
Step 3: D-Fructose 6-phosphate => D-Fructose 1,6-bisphosphate. ATP + D-Fructose 6-phosphate <=> ADP + D-Fructose 1,6-bisphosphate (R00756, EC 2.7.1.11). Catalysed by 6-phosphofructokinase 1: pfkA (C5O00_11225).
Step 4: D-Fructose 1,6-bisphosphate <=> D-Glyceraldehyde 3-phosphate. D-Fructose 1,6-bisphosphate <=> Glycerone phosphate + D-Glyceraldehyde 3-phosphate (R01068, EC 4.1.2.13). Catalysed by fructose-bisphosphate aldolase, class II: C5O00_08720.

[Further reactions]
* D-Fructose 1,6-bisphosphate => D-Fructose 6-phosphate. D-Fructose 1,6-bisphosphate + H2O <=> D-Fructose 6-phosphate + Orthophosphate (R00762, EC 3.1.3.11). Catalysed by fructose-1,6-bisphosphatase I: C5O00_04265.
* D-Ribose <=> D-Ribose 5-phosphate. ATP + D-Ribose <=> ADP + D-Ribose 5-phosphate (R01051, EC 2.7.1.15). Catalysed by ribokinase: C5O00_13560.
* alpha-D-Ribose 1-phosphate <=> D-Ribose 5-phosphate (R01057, EC 5.4.2.2). Catalysed by phosphoglucomutase: C5O00_14325.
* 2-Deoxy-D-ribose 5-phosphate <=> D-Glyceraldehyde 3-phosphate. 2-Deoxy-D-ribose 5-phosphate <=> D-Glyceraldehyde 3-phosphate + Acetaldehyde (R01066, EC 4.1.2.4). Catalysed by deoxyribose-phosphate aldolase: deoC (C5O00_00420).
* Deoxyribose <=> 2-Deoxy-D-ribose 5-phosphate. 2-Deoxy-D-ribose 5-phosphate + ADP <=> Deoxyribose + ATP (R02750, EC 2.7.1.15). Catalysed by ribokinase: C5O00_13560.

The pathway described above: Pentose phosphate pathway - Pukyongia salina
KEGG pathway aue00030
Class: Metabolism > Carbohydrate metabolism

[Modules complete in this genome]
* Pentose phosphate pathway, non-oxidative phase, fructose-6P => ribose-5P (M00007)
